Organism: Hymenobacter aquaticus. Proteins placed by automatic annotation (unreviewed entries).

Sub-pathway: 1,4-dihydroxy-2-naphthoate from chorismate
Step 2 of 7: 2-succinyl-5-enolpyruvyl-6-hydroxy-3-cyclohexene-1-carboxylic-acid synthase (EC 2.2.1.9). Genes: menD (E5K00_00410, A0A4Z0Q2K2)
  isochorismate + 2-oxoglutarate + H(+) = 5-enolpyruvoyl-6-hydroxy-2-succinyl-cyclohex-3-ene-1-carboxylate + CO2 [RHEA:25593]
Step 6 of 7: 1,4-dihydroxy-2-naphthoyl-CoA synthase (EC 4.1.3.36). Genes: menB (E5K00_00405, A0A4Z0Q0Z3)
  2-succinylbenzoyl-CoA + H(+) = 1,4-dihydroxy-2-naphthoyl-CoA + H2O [RHEA:26562]

Pathway: 1,4-dihydroxy-2-naphthoate biosynthesis (quinol/quinone metabolism) in Hymenobacter aquaticus.
